Tyrosine metabolism
Pan troglodytes pathway, WikiPathways WP4506
This pathway was inferred from Homo sapiens pathway WP4506.gpml (WP4506_r120405) with a 100.0% conversion rate.
Classified as: tyrosine metabolic pathway; tyrosinemia type I; tyrosine degradation pathway; tyrosinemia type I pathway; tyrosinemia type III; tyrosinemia type II pathway; alkaptonuria pathway; hawkinsinuria; hawkinsinuria pathway; alkaptonuria; tyrosinemia pathway; tyrosinemia type III pathway; tyrosinemia type II; inherited metabolic disorder

This pathway shows the tyrosine degradation pathway as presented in Chapter 2 of the book of Blau (ISBN 3642403360 (978-3642403361)). Disorders resulting from an enzyme defect are highlighted in pink. Red frames mark diagnostically important metabolites.

Interactions (the order is not curated; it follows the arrows of the diagram):
1. 5-Aminolevulinate is converted to Porphobilinogen (inhibited by Succinylacetone)
2. L-tyrosine is converted to (4-Hydroxyphenylpyruvate, 4-Hydroxyphenylacetate, p-Hydroxyphenyllactate) (catalysed by TAT; linked disease: Tyrosinaemia Type II; Rhea 15094)
3. p-Hydroxyphenyllactate is converted to 4-Hydroxyphenylpyruvate
4. 4-Hydroxyphenylpyruvate is converted to L-tyrosine
5. 4-Hydroxyphenylpyruvate leads to p-Hydroxyphenyllactate
6. 4-Hydroxyphenylpyruvate is converted to 4-Hydroxyphenylacetate
7. 4-Hydroxyphenylpyruvate is converted to quinol acetate (catalysed by HPD; linked disease: Hawkinsinuria (HAWK); Change in reaction mechanism from 4-hydroxyphenylpyruvate froming quinol iso homogentisate.; PMID 20677779, 17560158)
8. 4-Hydroxyphenylpyruvate is converted to Homogentisate (catalysed by HPD; inhibited by nitisone; linked disease: Tyrosinaemia Type III; Rhea 16190)
9. 4-Hydroxyphenylacetate is converted to 4-Hydroxyphenylpyruvate
10. quinol acetate + Thiols leads to Hawkinsin (PMID 20677779)
11. Homogentisate is converted to 4-Maleylacetoacetate (catalysed by HGD; linked disease: Alkaptonuria; Rhea 15450)
12. 4-Maleylacetoacetate is converted to Succinylacetoacetate
13. 4-Maleylacetoacetate is converted to 4-fumarylacetoacetate(2-)
14. Succinylacetoacetate is converted to Succinylacetone + [CO2]
15. 4-fumarylacetoacetate(2-) is converted to Succinylacetoacetate
16. 4-fumarylacetoacetate(2-) is converted to (Fumarate, Acetoacetate) (catalysed by FAH (ZFAND6); linked disease: Tyrosinaemia Type I; Rhea 10245)

Genes and proteins (4): HPD, ZFAND6, HGD, TAT

Metabolites: quinol acetate (CHEBI:31128), Thiols (CHEBI:29256), Hawkinsin (PubChem-compound 173909), Homogentisate (CHEBI:16169), [CO2] (CHEBI:16526), Succinylacetone (CHEBI:87897), 4-Maleylacetoacetate (CHEBI:17105), Fumarate (CHEBI:29806), Acetoacetate (CHEBI:13705), 4-Hydroxyphenylpyruvate (CHEBI:36242), L-tyrosine (CHEBI:58315), nitisone (CHEBI:50378), 4-Hydroxyphenylacetate (CHEBI:18101), Succinylacetoacetate (CHEBI:87999), 4-fumarylacetoacetate(2-) (HMDB0062563), Porphobilinogen (CHEBI:17381), p-Hydroxyphenyllactate (CHEBI:36659), 5-Aminolevulinate (CHEBI:17549)

Diagram labels: Legend; Disease; Metabolite; Biomarker; Protein; Pathway; Conversion; Stimulation; Catalysis; Connection to disease
Notes on components:
- quinol acetate: This compound is annotated with an example for quinol acetate (4-hydroxyphenyl acetate).
- Hawkinsin: aka 2-cystenyl-1,4-dihydroxycyclohexenylacetate
- HPD: HPD gene, with mutation p.Asn241Ser, leading to a change in function in the protein.
- HPD: HPD gene, without mutation
Literature for components:
- Hawkinsin: PMID 20677779
- HPD: PMID 17560158
References:
- Item CB et al. (2007) Manifestation of hawkinsinuria in a patient compound heterozygous for hawkinsinuria and tyrosinemia III. Mol Genet Metab. PMID 17560158
- Blau, Nenad et al. (2014) Physician's Guide to the Diagnosis, Treatment, and Follow-Up of Inherited Metabolic Diseases . ISBN 9783642403361
- Brownlee JM et al. (2010) Product analysis and inhibition studies of a causative Asn to Ser variant of 4-hydroxyphenylpyruvate dioxygenase suggest a simple route to the treatment of Hawkinsinuria. Biochemistry. PMID 20677779